# Thiamine metabolism - Elaeis guineensis (African oil palm)
KEGG pathway egu00730
Organism: Elaeis guineensis (African oil palm) (Eukaryotes > Plants > Monocots > Palm family)
Derived from the reference map by orthology, which does not show that the pathway is active here.
Class: Metabolism > Metabolism of cofactors and vitamins

Thiamine salvage pathway, HMP/HET => TMP (module M00899, complete in this genome)
Step 1: 5-(2-Hydroxyethyl)-4-methylthiazole => 4-Methyl-5-(2-phosphooxyethyl)thiazole. ATP + 5-(2-Hydroxyethyl)-4-methylthiazole <=> ADP + 4-Methyl-5-(2-phosphooxyethyl)thiazole (R04448, EC 2.7.1.50). Catalysed by hydroxyethylthiazole kinase: 105055802.
Step 2: New starting compound: 4-Amino-5-hydroxymethyl-2-methylpyrimidine => 4-Amino-2-methyl-5-(phosphooxymethyl)pyrimidine. ATP + 4-Amino-5-hydroxymethyl-2-methylpyrimidine <=> ADP + 4-Amino-2-methyl-5-(phosphooxymethyl)pyrimidine (R03471, EC 2.7.1.49). Catalysed by hydroxymethylpyrimidine kinase / phosphomethylpyrimidine kinase / thiamine-phosphate diphosphorylase: 105051726.
Step 3: 4-Amino-2-methyl-5-(phosphooxymethyl)pyrimidine => 4-Amino-5-hydroxymethyl-2-methylpyrimidine diphosphate. ATP + 4-Amino-2-methyl-5-(phosphooxymethyl)pyrimidine <=> ADP + 4-Amino-5-hydroxymethyl-2-methylpyrimidine diphosphate (R04509, EC 2.7.4.7). Catalysed by hydroxymethylpyrimidine kinase / phosphomethylpyrimidine kinase / thiamine-phosphate diphosphorylase: 105051726.
Step 4: 4-Amino-5-hydroxymethyl-2-methylpyrimidine diphosphate + 4-Methyl-5-(2-phosphooxyethyl)thiazole => Thiamin monophosphate. 4-Amino-5-hydroxymethyl-2-methylpyrimidine diphosphate + 4-Methyl-5-(2-phosphooxyethyl)thiazole <=> Diphosphate + Thiamin monophosphate (R03223, EC 2.5.1.3). Catalysed by hydroxymethylpyrimidine kinase / phosphomethylpyrimidine kinase / thiamine-phosphate diphosphorylase: 105051726.

Thiamine biosynthesis, plants, AIR (+ NAD+) => TMP/thiamine/TPP (module M00897, partly present)
Step 1: Glycine + NAD+ => ADP-5-ethyl-4-methylthiazole-2-carboxylate. NAD+ + Glycine + [Protein]-L-cysteine <=> ADP-5-ethyl-4-methylthiazole-2-carboxylate + Nicotinamide + [Protein]-dehydroalanine + 3 H2O (R10685, EC 2.4.2.60). Catalysed by cysteine-dependent adenosine diphosphate thiazole synthase: 105046898.
Step 2: ADP-5-ethyl-4-methylthiazole-2-carboxylate => 2-(2-Carboxy-4-methylthiazol-5-yl)ethyl phosphate. Reaction R10711. No gene is listed for this step.
Step 3: New starting compound: Aminoimidazole ribotide => 4-Amino-2-methyl-5-(phosphooxymethyl)pyrimidine. Reaction R03472. No gene is listed for this step.
Step 4: 4-Amino-2-methyl-5-(phosphooxymethyl)pyrimidine => 4-Amino-5-hydroxymethyl-2-methylpyrimidine diphosphate. Reaction R04509 (105051726), as in step 3 of module M00899.
Step 5: 4-Amino-5-hydroxymethyl-2-methylpyrimidine diphosphate + 2-(2-Carboxy-4-methylthiazol-5-yl)ethyl phosphate => Thiamin monophosphate. 4-Amino-5-hydroxymethyl-2-methylpyrimidine diphosphate + 2-(2-Carboxy-4-methylthiazol-5-yl)ethyl phosphate <=> Thiamin monophosphate + Diphosphate + CO2 (R10712, EC 2.5.1.3). Catalysed by hydroxymethylpyrimidine kinase / phosphomethylpyrimidine kinase / thiamine-phosphate diphosphorylase: 105051726.
Step 6: Thiamin monophosphate => Thiamine. Thiamin monophosphate + H2O <=> Thiamine + Orthophosphate (R02135, EC 3.1.3.100). Catalysed by ribosome biogenesis GTPase / thiamine phosphate phosphatase: 105032445; thiamine phosphate phosphatase / amino-HMP aminohydrolase: 105055788.
Step 7: Thiamine => Thiamin diphosphate. ATP + Thiamine <=> AMP + Thiamin diphosphate (R00619, EC 2.7.6.2). Catalysed by thiamine pyrophosphokinase: 105057485.

Further reactions
- Thiamin diphosphate => Thiamin monophosphate. Thiamin diphosphate + H2O <=> Thiamin monophosphate + Orthophosphate (R00615, EC 3.6.1.15, 3.6.1.-). Catalysed by nucleoside-triphosphatase: 105042666; ribosome biogenesis GTPase / thiamine phosphate phosphatase: 105032445.
- Thiamin diphosphate => Thiamin triphosphate. Thiamin diphosphate + ADP <=> Thiamin triphosphate + AMP (R11319, EC 2.7.4.3). Catalysed by adenylate kinase: 105035021, 105035499, 105036661, 105037896, 105049778, 105050085, 105051393, 105053460, 105058903, 140859638.
- N-Formyl-4-amino-5-aminomethyl-2-methylpyrimidine => 4-Amino-5-aminomethyl-2-methylpyrimidine. N-Formyl-4-amino-5-aminomethyl-2-methylpyrimidine + H2O <=> 4-Amino-5-aminomethyl-2-methylpyrimidine + Formate (R11313, EC 3.5.1.-). Catalysed by formylaminopyrimidine deformylase / aminopyrimidine aminohydrolase: 105036375.
- 4-Amino-5-aminomethyl-2-methylpyrimidine => 4-Amino-5-hydroxymethyl-2-methylpyrimidine. 4-Amino-5-aminomethyl-2-methylpyrimidine + H2O <=> 4-Amino-5-hydroxymethyl-2-methylpyrimidine + Ammonia (R09993, EC 3.5.99.-). Catalysed by formylaminopyrimidine deformylase / aminopyrimidine aminohydrolase: 105036375; thiamine phosphate phosphatase / amino-HMP aminohydrolase: 105055788.
- D-Glyceraldehyde 3-phosphate + Pyruvate => 1-Deoxy-D-xylulose 5-phosphate. Pyruvate + D-Glyceraldehyde 3-phosphate <=> 1-Deoxy-D-xylulose 5-phosphate + CO2 (R05636, EC 2.2.1.7). Catalysed by 1-deoxy-D-xylulose-5-phosphate synthase: 105035100, 105040207, 105053930, 105057845.
- [Enzyme]-cysteine + L-Cysteine => [Enzyme]-S-sulfanylcysteine. [Enzyme]-cysteine + L-Cysteine <=> [Enzyme]-S-sulfanylcysteine + L-Alanine (R07460, EC 2.8.1.7). Catalysed by cysteine desulfurase: 105060079, 105061105.

Modules complete in this genome
- Thiamine salvage pathway, HMP/HET => TMP (M00899)
